MapMan bin: Chromatin organisation > DNA methylation > ROS1-mediated DNA demethylation > ROS1-recruitment complex > transposon-derived factor HDP2
Species: Malus domestica
Database: MapMan bin assignment (PLAZA 5.0)
Identifier: 12.5.3.2.5
Parent bin: Chromatin organisation > DNA methylation > ROS1-mediated DNA demethylation > ROS1-recruitment complex

Genes assigned to this bin (2):
- MD15G1104200
- MD08G1124900
